# Solute transport > channels > MIP family > Nodulin-26-like intrinsic protein (NIP)

Organism: Arabidopsis thaliana
Source: MapMan bin assignment (MapMan store resource 532)

Genes assigned to this bin (9):
NIP1;2 NIP2;1 NIP3;1 NIP4;1 NIP4;2 NIP5;1 NIP6;1 NIP7;1 NLM1

Identifier: 24.3.1.1
Parent bin: Solute transport > channels > MIP family
